Organism: Ignicoccus islandicus DSM 13165. Proteins placed by automatic annotation (unreviewed entries).

Sub-pathway: isopentenyl diphosphate from (R)-mevalonate
Step 1 of 3: mevalonate kinase (EC 2.7.1.36). Genes: mvk (EYM_07415, A0A0U3FJI5)
  (R)-mevalonate + ATP = (R)-5-phosphomevalonate + ADP + H(+) [RHEA:17065]

Pathway: isopentenyl diphosphate biosynthesis via mevalonate pathway (isoprenoid biosynthesis) in Ignicoccus islandicus DSM 13165.
